Beta-ketoadipate pathway in Chimaeribacter coloradensis

Class: Aromatic compound metabolism. Proteins placed by automatic annotation (unreviewed entries).

Sub-pathway: 5-oxo-4,5-dihydro-2-furylacetate from catechol
Step 1 of 3: catechol 1,2-dioxygenase (EC 1.13.11.1). Genes: catA (CYR32_07415, A0A2N5E819)
  catechol + O2 = cis,cis-muconate + 2 H(+) [RHEA:23852]
Step 3 of 3: muconolactone Delta-isomerase (EC 5.3.3.4). Genes: catC (CYR32_07420, A0A2N5E813)
  (S)-muconolactone = (4,5-dihydro-5-oxofuran-2-yl)-acetate [RHEA:12348]
